Organism: Glycine max
Source: MapMan bin assignment (PLAZA 5.0)

Component (4):
LOC100776589, LOC100785408, LOC100802876, LOC100804873

Component Metaxin (4):
LOC100786767, LOC100807761, LOC100809392, LOC100811573

MapMan bin: Protein translocation > mitochondrion > outer mitochondrion membrane SAM insertion system
Identifier: 23.2.2
Parent bin: Protein translocation > mitochondrion
Child terms with annotated genes: Protein translocation > mitochondrion > outer mitochondrion membrane SAM insertion system > component SAM/Tob55 (4); Protein translocation > mitochondrion > outer mitochondrion membrane SAM insertion system > component Metaxin (4)
